Organism: Carpinus fangiana
Source: MapMan bin assignment (PLAZA 5.0)

Genes assigned to this bin (2):
- Cfa006076
- Cfa020736

MapMan bin: Chromatin organisation > DNA methylation > cytosine methylation reader activities > methylation reader (MBD1-4/12)
Identifier: 12.5.4.1
Parent bin: Chromatin organisation > DNA methylation > cytosine methylation reader activities
